Organism: Sutterella megalosphaeroides. Proteins placed by automatic annotation (unreviewed entries).

Sub-pathway: L-valine from pyruvate
Step 3 of 4: dihydroxy-acid dehydratase (EC 4.2.1.9). Genes: ilvD (SUTMEG_08020, A0A2Z6I8X6)
  (2R,3R)-2,3-dihydroxy-3-methylpentanoate = (S)-3-methyl-2-oxopentanoate + H2O [RHEA:27694]
  (2R)-2,3-dihydroxy-3-methylbutanoate = 3-methyl-2-oxobutanoate + H2O [RHEA:24809]

Pathway: L-valine biosynthesis (amino-acid biosynthesis) in Sutterella megalosphaeroides.
